Organism: Thermoflavimicrobium daqui. Proteins placed by automatic annotation (unreviewed entries).

Member: glycerol-3-phosphate dehydrogenase [NAD(P)(+)] (EC 1.1.1.94); glycerol-3-phosphate dehydrogenase (NAD(+)) (EC 1.1.1.8). Genes: gpsA (DL897_13320, A0A364K2K0)
  sn-glycerol 3-phosphate + NAD(+) = dihydroxyacetone phosphate + NADH + H(+) [RHEA:11092]
  sn-glycerol 3-phosphate + NADP(+) = dihydroxyacetone phosphate + NADPH + H(+) [RHEA:11096]
Member: heptaprenylglyceryl phosphate synthase (EC 2.5.1.n9). Genes: pcrB (DL897_16160, A0A364K1C4)
  sn-glycerol 1-phosphate + all-trans-heptaprenyl diphosphate = 3-heptaprenyl-sn-glycero-1-phosphate + diphosphate [RHEA:33495]

Pathway: glycerophospholipid metabolism (membrane lipid metabolism) in Thermoflavimicrobium daqui.
